Pathway: Riboflavin metabolism - Rhodococcus coprophilus
KEGG pathway rcr00740
Organism: Rhodococcus coprophilus (Prokaryotes > Bacteria > Actinomycetota > Rhodococcus)
Projected from a reference pathway through KEGG orthologs, so not all of it need apply to this organism.
Class: Metabolism > Metabolism of cofactors and vitamins

## Riboflavin biosynthesis, plants and bacteria, GTP => riboflavin/FMN/FAD (module M00125, partly present)
1. GTP => 2,5-Diamino-6-(5-phospho-D-ribosylamino)pyrimidin-4(3H)-one. GTP + 4 H2O <=> Formate + 2,5-Diamino-6-(5-phospho-D-ribosylamino)pyrimidin-4(3H)-one + 2 Orthophosphate (R00425, EC 3.5.4.25). Catalysed by 3,4-dihydroxy 2-butanone 4-phosphate synthase / GTP cyclohydrolase II: ribBA (NCTC10994_00621).
2. 2,5-Diamino-6-(5-phospho-D-ribosylamino)pyrimidin-4(3H)-one => 5-Amino-6-(5'-phosphoribosylamino)uracil. 2,5-Diamino-6-(5-phospho-D-ribosylamino)pyrimidin-4(3H)-one + H2O <=> 5-Amino-6-(5'-phosphoribosylamino)uracil + Ammonia (R03459, EC 3.5.4.26). Catalysed by diaminohydroxyphosphoribosylaminopyrimidine deaminase / 5-amino-6-(5-phosphoribosylamino)uracil reductase: ribG (NCTC10994_00623).
3. 5-Amino-6-(5'-phosphoribosylamino)uracil => 5-Amino-6-(5'-phospho-D-ribitylamino)uracil. 5-Amino-6-(5'-phospho-D-ribitylamino)uracil + NADP+ <=> 5-Amino-6-(5'-phosphoribosylamino)uracil + NADPH + H+ (R03458, EC 1.1.1.193). Catalysed by diaminohydroxyphosphoribosylaminopyrimidine deaminase / 5-amino-6-(5-phosphoribosylamino)uracil reductase: ribG.
4. 5-Amino-6-(5'-phospho-D-ribitylamino)uracil => 5-Amino-6-(1-D-ribitylamino)uracil. Reaction R07280. No gene is listed for this step.
5. New starting compound: D-Ribulose 5-phosphate => L-3,4-Dihydroxybutan-2-one 4-phosphate. D-Ribulose 5-phosphate <=> L-3,4-Dihydroxybutan-2-one 4-phosphate + Formate (R07281, EC 4.1.99.12). Catalysed by 3,4-dihydroxy 2-butanone 4-phosphate synthase / GTP cyclohydrolase II: ribBA.
6. 5-Amino-6-(1-D-ribitylamino)uracil + L-3,4-Dihydroxybutan-2-one 4-phosphate => 6,7-Dimethyl-8-(D-ribityl)lumazine. 5-Amino-6-(1-D-ribitylamino)uracil + L-3,4-Dihydroxybutan-2-one 4-phosphate <=> 6,7-Dimethyl-8-(D-ribityl)lumazine + 2 H2O + Orthophosphate (R04457, EC 2.5.1.78). Catalysed by 6,7-dimethyl-8-ribityllumazine synthase: ribH2 (NCTC10994_00459), ribH (NCTC10994_00620).
7. 6,7-Dimethyl-8-(D-ribityl)lumazine => Riboflavin. 2 6,7-Dimethyl-8-(D-ribityl)lumazine <=> Riboflavin + 5-Amino-6-(1-D-ribitylamino)uracil (R00066, EC 2.5.1.9). Catalysed by riboflavin synthase: ribC (NCTC10994_00622).
8. Riboflavin => FMN. ATP + Riboflavin <=> ADP + FMN (R00549, EC 2.7.1.26). Catalysed by riboflavin kinase / FMN adenylyltransferase: ribF (NCTC10994_00888).
9. FMN => FAD. ATP + FMN <=> Diphosphate + FAD (R00161, EC 2.7.7.2). Catalysed by riboflavin kinase / FMN adenylyltransferase: ribF.

## Further reactions
  Reduced FMN => Dimethylbenzimidazole. Reduced FMN + Oxygen <=> Dimethylbenzimidazole + D-Erythrose 4-phosphate + H2O (R09083, EC 1.13.11.79). Catalysed by 5,6-dimethylbenzimidazole synthase: NCTC10994_01971.
  Prenol => Dimethylallyl phosphate. Prenol + ATP <=> Dimethylallyl phosphate + ADP (R12897, EC 2.7.1.-). Catalysed by hydroxyethylthiazole kinase: thiM (NCTC10994_02350).
